# Amino acid metabolism > amino acid degradation > branched-chain amino acids > branched-chain alpha-keto acid dehydrogenase complex > lipoamide acyltransferase component E2

Organism: Marchantia polymorpha
Source: MapMan bin assignment (MapMan store resource 538)

Genes assigned to this bin (1):
- mapoly0127s0040

Identifier: 4.6.7.2.2
Parent bin: Amino acid metabolism > amino acid degradation > branched-chain amino acids > branched-chain alpha-keto acid dehydrogenase complex
